Organism: Calamus simplicifolius
Source: MapMan bin assignment (PLAZA 5.0)

Large subunit (2):
CALSI_Maker00019743, CALSI_Maker00032877

Small subunit (4):
CALSI_Maker00014883, CALSI_Maker00038592, CALSI_Maker00038630, CALSI_Maker00042903

MapMan bin: Nucleotide metabolism > deoxynucleotides > biosynthesis > ribonucleoside-diphosphate reductase heterodimer
Identifier: 6.3.1.1
Parent bin: Nucleotide metabolism > deoxynucleotides > biosynthesis
Child terms with annotated genes: Nucleotide metabolism > deoxynucleotides > biosynthesis > ribonucleoside-diphosphate reductase heterodimer > large subunit (2); Nucleotide metabolism > deoxynucleotides > biosynthesis > ribonucleoside-diphosphate reductase heterodimer > small subunit (4)
